Protoporphyrin-IX biosynthesis in Alkalilimnicola ehrlichii

Class: Porphyrin-containing compound metabolism. Proteins placed by automatic annotation (unreviewed entries).

Sub-pathway: 5-aminolevulinate from L-glutamyl-tRNA(Glu)
Step 1 of 2: glutamyl-tRNA reductase (EC 1.2.1.70). Genes: hemA (CAL65_01140, A0A3E0X3Z6)
  (S)-4-amino-5-oxopentanoate + tRNA(Glu) + NADP(+) = L-glutamyl-tRNA(Glu) + NADPH + H(+) [RHEA:12344]
Step 2 of 2: glutamate-1-semialdehyde 2,1-aminomutase (EC 5.4.3.8). Genes: hemL (CAL65_00180, A0A3E0X3N5)
  (S)-4-amino-5-oxopentanoate = 5-aminolevulinate [RHEA:14265]

Sub-pathway: coproporphyrinogen-III from 5-aminolevulinate
Step 1 of 4: porphobilinogen synthase (EC 4.2.1.24). Genes: CAL65_02040 (A0A3E0X4A5)
  2 5-aminolevulinate = porphobilinogen + 2 H2O + H(+) [RHEA:24064]
Step 2 of 4: hydroxymethylbilane synthase (EC 2.5.1.61). Genes: hemC (CAL65_12970, A0A3E0WTX9)
  4 porphobilinogen + H2O = hydroxymethylbilane + 4 NH4(+) [RHEA:13185]
Step 3 of 4: uroporphyrinogen-III synthase (EC 4.2.1.75). Genes: CAL65_12975 (A0A3E0WTT5)
  hydroxymethylbilane = uroporphyrinogen III + H2O [RHEA:18965]
Step 4 of 4: uroporphyrinogen decarboxylase (EC 4.1.1.37). Genes: hemE (CAL65_02020, A0A3E0X1S8)
  uroporphyrinogen III + 4 H(+) = coproporphyrinogen III + 4 CO2 [RHEA:19865]

Sub-pathway: protoporphyrinogen-IX from coproporphyrinogen-III (AdoMet route)
Step 1 of 1: coproporphyrinogen dehydrogenase (EC 1.3.98.3). Genes: CAL65_11330 (A0A3E0WX05)
  coproporphyrinogen III + 2 S-adenosyl-L-methionine = protoporphyrinogen IX + 2 5'-deoxyadenosine + 2 L-methionine + 2 CO2 [RHEA:15425]

Sub-pathway: protoporphyrinogen-IX from coproporphyrinogen-III (O2 route)
Step 1 of 1: coproporphyrinogen oxidase (EC 1.3.3.3). Genes: hemF (CAL65_20905, A0A3E0WGY3)
  coproporphyrinogen III + O2 + 2 H(+) = protoporphyrinogen IX + 2 CO2 + 2 H2O [RHEA:18257]

Sub-pathway: protoporphyrin-IX from protoporphyrinogen-IX
Step 1 of 1. Genes: CAL65_20670 (A0A3E0WGN7), CAL65_00035 (A0A3E0X335)
  protoporphyrinogen IX + 3 A = protoporphyrin IX + 3 AH2 [RHEA:62000]
